Aromatic Compounds Degradation, B Ketoadipate pathway in Micromonospora pattaloongensis DSM 45245
Subsystem of EMBL GEMs Micromonospora pattaloongensis DSM 45245, a genome-scale metabolic model of Micromonospora pattaloongensis DSM 45245. It holds 7 reactions and 8 genes.
The model file names no subsystems; reactions are grouped by the subsystem or pathway that their identifiers have in BiGG, VMH, KEGG or MetaCyc, so a group may be only a fragment of its pathway.

1. 4 hydroxybenzoate NADPHoxygen oxidoreductase  3 hydroxylating (4HBHYOX), EC 1.14.13.33
   4-Hydroxybenzoate + H+ + NADPH + O2 => H2O + NADP+ + 3,4-Dihydroxybenzoate  (cytosol)
   Genes: WP_091549872.1

2. Protocatechuate 3 4 dioxygenase (PCADYOX), EC 1.13.11.3
   O2 + 3,4-Dihydroxybenzoate => 2 H+ + Cis,cis-Butadiene-1,2,4-tricarboxylate  (cytosol)
   Genes: WP_091554108.1 and WP_091554665.1

3. MUCCY kt (MUCCY_kt), EC 5.5.1.2
   H+ + Cis,cis-Butadiene-1,2,4-tricarboxylate => 4-Carboxymuconolactone  (cytosol)
   Genes: WP_091554111.1

4. 4CMLCL kt (4CMLCL_kt), EC 4.1.1.44
   H+ + 4-Carboxymuconolactone => CO2 + 5-Oxo-4,5-dihydrofuran-2-acetate  (cytosol)
   Genes: WP_091554117.1

5. 3-oxoadipate enol-lactone hydrolase (OXOAEL), EC 3.1.1.24
   H2O + 5-Oxo-4,5-dihydrofuran-2-acetate => H+ + 3-Oxoadipate  (cytosol)
   Genes: WP_091554115.1

6. 3-oxoadipate CoA-transferase (3OADPCOAT), EC 2.8.3.6
   Succinyl-CoA + 3-Oxoadipate => 3-Oxoadipyl-CoA + Succinate  (cytosol)

7. Vanillateoxygen oxidoreductase  demethylating (VNTDM), EC 1.14.13.82
   H+ + NADH + O2 + Vanillate => Formaldehyde + H2O + NAD+ + 3,4-Dihydroxybenzoate  (cytosol)
   Genes: WP_091559924.1 and WP_091559934.1

Genes: WP_091554117.1, WP_091549872.1, WP_091554111.1, WP_091554115.1, WP_091554108.1, WP_091554665.1, WP_091559924.1, WP_091559934.1